RNA biosynthesis > transcriptional regulation > transcriptional repression > LEUNIG-SEUSS repressor complex > adapter component SEU/SLK
Setaria italica, MapMan bin assignment (PLAZA 5.0)

Identifier: 15.5.51.6.2
Parent bin: RNA biosynthesis > transcriptional regulation > transcriptional repression > LEUNIG-SEUSS repressor complex

Genes assigned to this bin (4):
Seita.8G073600, Seita.2G044700, Seita.7G279800, Seita.4G015400
